One subsystem of EMBL GEMs Rhodopirellula baltica SH 1, a genome-scale metabolic model of Rhodopirellula baltica SH 1: 5 reactions and 6 genes.
The model file names no subsystems; reactions are grouped by the subsystem or pathway that their identifiers have in BiGG, VMH, KEGG or MetaCyc, so a group may be only a fragment of its pathway.

1. Tripeptide (LalaDgluMdap) transport via ABC system (periplasm)
   ATP [cytosol] + H2O [cytosol] + L-alanine-D-glutamate-meso-2,6-diaminoheptanedioate [periplasm] -> L-alanine-D-glutamate-meso-2,6-diaminoheptanedioate [cytosol] + ADP [cytosol] + H+ [cytosol] + Phosphate [cytosol]
   Genes: NP_870746.1 and NP_870747.1 and NP_870748.1 and NP_870749.1 and NP_870750.1

2. UDP-N-acetylmuramate:L-alanyl-gamma-D-glutamyl-meso-diaminopimelate ligase
   L-alanine-D-glutamate-meso-2,6-diaminoheptanedioate + ATP + UDP-N-acetylmuramate -> ADP + H+ + Phosphate + UDP-N-acetylmuramoyl-L-alanyl-D-gamma-glutamyl-meso-2,6-diaminopimelate  (cytosol)

3. Tetrapeptide (LalaDgluMdapDala) transport via ABC system (periplasm)
   ATP [cytosol] + H2O [cytosol] + L-alanine-D-glutamate-meso-2,6-diaminoheptanedioate-D-alanine [periplasm] -> L-alanine-D-glutamate-meso-2,6-diaminoheptanedioate-D-alanine [cytosol] + ADP [cytosol] + H+ [cytosol] + Phosphate [cytosol]
   Genes: NP_870746.1 and NP_870747.1 and NP_870748.1 and NP_870749.1 and NP_870750.1

4. Tetrapeptide L,D-carboxypeptidase
   L-alanine-D-glutamate-meso-2,6-diaminoheptanedioate-D-alanine + H2O -> L-alanine-D-glutamate-meso-2,6-diaminoheptanedioate + D-Alanine  (cytosol)

5. D-alanine-D-alanine dipeptidase, EC 3.4.13.22
   D-Alanyl-D-alanine + H2O -> 2 D-Alanine  (cytosol)
   Genes: NP_868491.1

Genes: NP_870746.1, NP_870747.1, NP_870748.1, NP_870749.1, NP_870750.1, NP_868491.1

Subsystem: Murein Recycling